# Protein homeostasis > proteolysis > metallopeptidase activities > aminopeptidase activities

Organism: Zea mays
Source: MapMan bin assignment (PLAZA 5.0)

Protein homeostasis > proteolysis > metallopeptidase activities > aminopeptidase activities > M24-class methionyl aminopeptidase (MAP1) (6):
- LOC100274208 (uncharacterized LOC100274208)
- LOC100283250 (methionine aminopeptidase 1A)
- LOC100192977 (methionine aminopeptidase)
- LOC100216916 (methionine aminopeptidase)
- LOC100272473 (uncharacterized LOC100272473)
- LOC100274215 (uncharacterized LOC100274215)

Protein homeostasis > proteolysis > metallopeptidase activities > aminopeptidase activities > M24-class methionyl aminopeptidase (MAP2) (1):
- LOC100191629 (methionine aminopeptidase)

Protein homeostasis > proteolysis > metallopeptidase activities > aminopeptidase activities > M17-class leucyl aminopeptidase (LAP) (4):
LOC100381923, LOC103627183, LOC103644945, Zm00001eb094760

Protein homeostasis > proteolysis > metallopeptidase activities > aminopeptidase activities > M18-class aspartyl aminopeptidase (DAP) (2):
LOC100304311 LOC103650695

Protein homeostasis > proteolysis > metallopeptidase activities > aminopeptidase activities > M1-class neutral/aromatic-hydroxyl amino acid aminopeptidase (5):
- LOC103627107 (aminopeptidase M1-A)
- LOC103634048 (aminopeptidase M1-C)
- LOC100382637 (M1 family metallopeptidase)
- LOC100280242 (uncharacterized LOC100280242)
- LOC103643317 (aminopeptidase M1-B)

Protein homeostasis > proteolysis > metallopeptidase activities > aminopeptidase activities > M20-class IAA-amino acid hydrolase (9):
- LOC100282144 (IAA-amino acid hydrolase ILR1)
- LOC100285766 (IAA-amino acid hydrolase ILR1-like 4)
- LOC100383476 (uncharacterized LOC100383476)
- LOC100191730 (IAA-amino acid hydrolase ILR1-like 6)
- LOC100272708 (IAA-amino acid hydrolase ILR1)
- LOC100304432 (IAA-amino acid hydrolase ILR1-like 4)
- LOC100274355 (IAA-amino acid hydrolase ILR1)
- LOC100274316 (IAA-amino acid hydrolase ILR1-like 4)
- LOC100284479 (IAA-amino acid hydrolase ILR1-like 3)

Identifier: 19.4.5.6
Parent bin: Protein homeostasis > proteolysis > metallopeptidase activities
Child terms with annotated genes: Protein homeostasis > proteolysis > metallopeptidase activities > aminopeptidase activities > M24-class methionyl aminopeptidase (MAP1) (6); Protein homeostasis > proteolysis > metallopeptidase activities > aminopeptidase activities > M24-class methionyl aminopeptidase (MAP2) (1); Protein homeostasis > proteolysis > metallopeptidase activities > aminopeptidase activities > M17-class leucyl aminopeptidase (LAP) (4); Protein homeostasis > proteolysis > metallopeptidase activities > aminopeptidase activities > M18-class aspartyl aminopeptidase (DAP) (2); Protein homeostasis > proteolysis > metallopeptidase activities > aminopeptidase activities > M1-class neutral/aromatic-hydroxyl amino acid aminopeptidase (5); Protein homeostasis > proteolysis > metallopeptidase activities > aminopeptidase activities > M20-class IAA-amino acid hydrolase (9)
